Organism: Luteipulveratus halotolerans. Proteins placed by automatic annotation (unreviewed entries).

Sub-pathway: D-glyceraldehyde 3-phosphate and beta-D-fructose 6-phosphate from D-ribose 5-phosphate and D-xylulose 5-phosphate (non-oxidative stage)
Step 2 of 3: transaldolase (EC 2.2.1.2). Genes: tal (VV01_08815, A0A0L6CI83)
  D-sedoheptulose 7-phosphate + D-glyceraldehyde 3-phosphate = D-erythrose 4-phosphate + beta-D-fructose 6-phosphate [RHEA:17053]

Sub-pathway: D-ribulose 5-phosphate from D-glucose 6-phosphate (oxidative stage)
Step 1 of 3: glucose-6-phosphate dehydrogenase (NADP(+)) (EC 1.1.1.49); glucose-6-phosphate dehydrogenase [NAD(P)(+)] (EC 1.1.1.363). Genes: zwf (VV01_08825, A0A0L6CHZ2)
  D-glucose 6-phosphate + NADP(+) = 6-phospho-D-glucono-1,5-lactone + NADPH + H(+) [RHEA:15841]
Step 2 of 3: 6-phosphogluconolactonase (EC 3.1.1.31). Genes: pgl (VV01_08835, A0A0L6CHE3)
  6-phospho-D-glucono-1,5-lactone + H2O = 6-phospho-D-gluconate + H(+) [RHEA:12556]

Pathway: pentose phosphate pathway (carbohydrate degradation) in Luteipulveratus halotolerans.
